Pathway: Galactose metabolism - Alloyangia pacifica
KEGG pathway ypac00052
Organism: Alloyangia pacifica (Prokaryotes > Bacteria > Alphaproteobacteria > Alloyangia)
Projected from a reference pathway through KEGG orthologs, so not all of it need apply to this organism.
Only part of this genome's gene assignments is listed here.
Class: Metabolism > Carbohydrate metabolism

Galactose degradation, Leloir pathway, galactose => alpha-D-glucose-1P (module M00632, partly present)
1) D-Galactose <=> alpha-D-Galactose (R10619, EC 5.1.3.3). Catalysed by aldose 1-epimerase: CEW88_14245.
2) alpha-D-Galactose => alpha-D-Galactose 1-phosphate. Reaction R01092.
3) alpha-D-Galactose 1-phosphate + UDP-glucose <=> UDP-alpha-D-galactose + D-Glucose 1-phosphate. Reaction R00955.
4) UDP-alpha-D-galactose <=> UDP-glucose. UDP-glucose <=> UDP-alpha-D-galactose (R00291, EC 5.1.3.2). Catalysed by UDP-glucose 4-epimerase: galE (CEW88_02515), CEW88_10295, CEW88_23445.

Further reactions
- 2-Dehydro-3-deoxy-D-galactonate => 2-Dehydro-3-deoxy-6-phospho-D-galactonate. ATP + 2-Dehydro-3-deoxy-D-galactonate <=> ADP + 2-Dehydro-3-deoxy-6-phospho-D-galactonate (R03387, EC 2.7.1.58). Catalysed by 2-dehydro-3-deoxygalactonokinase: CEW88_10385.
- 2-Dehydro-3-deoxy-6-phospho-D-galactonate => D-Glyceraldehyde 3-phosphate. 2-Dehydro-3-deoxy-6-phospho-D-galactonate <=> Pyruvate + D-Glyceraldehyde 3-phosphate (R01064, EC 4.1.2.21). Catalysed by 2-dehydro-3-deoxyphosphogalactonate aldolase: CEW88_10380.
- Galactitol => D-Tagatose. Galactitol + NAD+ <=> D-Tagatose + NADH + H+ (R02928, EC 1.1.1.16). Catalysed by galactitol 2-dehydrogenase / sorbitol dehydrogenase: CEW88_07950.
- D-Tagatose 6-phosphate <=> D-Tagatose 1,6-bisphosphate. D-Tagatose 6-phosphate + ATP <=> D-Tagatose 1,6-bisphosphate + ADP (R03236, EC 2.7.1.11). Catalysed by 6-phosphofructokinase 2: CEW88_01260.
- D-Tagatose 6-phosphate <=> D-Tagatose 1,6-bisphosphate. CTP + D-Tagatose 6-phosphate <=> CDP + D-Tagatose 1,6-bisphosphate (R03237, EC 2.7.1.11). Catalysed by 6-phosphofructokinase 2: CEW88_01260.
- D-Tagatose 6-phosphate <=> D-Tagatose 1,6-bisphosphate. UTP + D-Tagatose 6-phosphate <=> UDP + D-Tagatose 1,6-bisphosphate (R03238, EC 2.7.1.11). Catalysed by 6-phosphofructokinase 2: CEW88_01260.
- D-Tagatose 6-phosphate <=> D-Tagatose 1,6-bisphosphate. ITP + D-Tagatose 6-phosphate <=> IDP + D-Tagatose 1,6-bisphosphate (R03239, EC 2.7.1.11). Catalysed by 6-phosphofructokinase 2: CEW88_01260.
- D-Galactose => D-Galactono-1,4-lactone. D-Galactose + NAD+ <=> D-Galactono-1,4-lactone + NADH + H+ (R01094, EC 1.1.1.48). Catalysed by D-galactose 1-dehydrogenase: CEW88_14240.
- D-Galactose => D-Galactono-1,4-lactone. D-Galactose + NADP+ <=> D-Galactono-1,4-lactone + NADPH + H+ (R01097, EC 1.1.1.48). Catalysed by D-galactose 1-dehydrogenase: CEW88_14240.
- alpha-D-Glucose <=> alpha-D-Glucose 6-phosphate. ATP + alpha-D-Glucose <=> ADP + alpha-D-Glucose 6-phosphate (R01786, EC 2.7.1.2). Catalysed by glucokinase: CEW88_07095.
- Sucrose => D-Glucose + D-Fructose. Sucrose + H2O <=> D-Fructose + D-Glucose (R00801, EC 3.2.1.20). Catalysed by alpha-glucosidase: CEW88_07125.
- D-Glucose 1-phosphate <=> UDP-glucose. UTP + D-Glucose 1-phosphate <=> Diphosphate + UDP-glucose (R00289, EC 2.7.7.9). Catalysed by UTP--glucose-1-phosphate uridylyltransferase: galU (CEW88_02520), CEW88_07490.
- D-Glucose 1-phosphate <=> alpha-D-Glucose 6-phosphate (R00959, EC 5.4.2.2). Catalysed by phosphoglucomutase: CEW88_07060.
